Organism: Salvia bowleyana
Source: MapMan bin assignment (PLAZA 5.0)

Genes assigned to this bin (5):
SalBow1G7951, SalBow1G2629, SalBow1G2071, SalBow1G6912, SalBow1G8136

MapMan bin: Cell wall organisation > cellulose > cellulose synthase complex (CSC) > CSC components > class-A endo-1,4-beta-glucanase (KOR)
Identifier: 21.1.1.1.2
Parent bin: Cell wall organisation > cellulose > cellulose synthase complex (CSC) > CSC components
